Aminosugar metabolism in Butyrivibrio crossotus DSM 2876
Subsystem of AGORA2 Butyrivibrio crossotus DSM 2876, a genome-scale metabolic model of Butyrivibrio crossotus DSM 2876, version 2.01. It holds 6 reactions and 10 genes.

1. Hexosaminidase, EC 3.2.1.52
   N,N-diacetylchitobiose + Water <=> 2 N-acetyl-D-glucosamine  (cytosol)
   Genes: 511680.4.peg.2274 or 511680.4.peg.849

2. Glutamine-Fructose-6-Phosphate Transaminase, EC 2.6.1.16
   D-Fructose 6-phosphate + L-glutamine => D-Glucosamine 6-phosphate + L-glutamate  (cytosol)
   Genes: 511680.4.1731.peg

3. UDP-N-Acetylglucosamine Diphosphorylase, EC 2.7.7.23
   N-Acetyl-D-glucosamine 1-phosphate + proton + UTP => Diphosphate + UDP-N-acetyl-alpha-D-glucosamine(2-)  (cytosol)
   Genes: 511680.4.1730_4_5.peg

4. UDP-N-Acetylglucosamine 4-Epimerase, EC 5.1.3.7
   UDP-N-acetyl-alpha-D-glucosamine(2-) <=> UDP-N-acetyl-D-galactosamine(2-)  (cytosol)
   Genes: 511680.4.peg.2144 or 511680.4.peg.2196 or 511680.4.peg.453 or 511680.4.peg.508

5. UDP-N-acetylglucosamine 1-carboxyvinyltransferase (EC 2.5.1.7)
   Phosphoenolpyruvate + UDP-N-acetyl-alpha-D-glucosamine(2-) <=> hydrogenphosphate + UDP-N-acetyl-3-O-(1-carboxyvinyl)-D-glucosamine  (cytosol)
   Genes: 511680.4.peg.805

6. UDPgalactopyranose mutase, EC 5.4.99.9
   UDP-D-galactose(2-) => UDP-D-galacto-1,4-furanose  (cytosol)
   Genes: 511680.4.peg.2131

Genes: 511680.4.peg.2274, 511680.4.peg.849, 511680.4.1731.peg, 511680.4.peg.2144, 511680.4.peg.2196, 511680.4.peg.453, 511680.4.peg.508, 511680.4.peg.805, 511680.4.1730_4_5.peg, 511680.4.peg.2131